Organism: Micromonas commoda. Proteins placed by automatic annotation (unreviewed entries).

Other members. Genes: DXS (MICPUN_107366, C1FEH6)

Pathway: 1-deoxy-D-xylulose 5-phosphate biosynthesis (metabolic intermediate biosynthesis) in Micromonas commoda.
